Fatty acid degradation in Naumovozyma castellii
Subsystem of ecModel_batch_improved (Yeast-Species-GEMs, ec_Naumovozyma_castellii_GEM), a genome-scale metabolic model of Naumovozyma castellii. It holds 132 reactions and 15 genes.

1. acetyl-CoA C-acyltransferase (palmitoyl-CoA), EC 2.3.1.16
   3-oxooctadecanoyl-CoA + coenzyme A => acetyl-CoA + palmitoyl-CoA  (peroxisome)
   Genes: Naumovozyma_castellii@Seq_3382

2. acyl-CoA oxidase (hexadecanoyl-CoA), EC 1.3.3.6
   oxygen + palmitoyl-CoA => hexadec-2-enoyl-CoA + hydrogen peroxide  (peroxisome)
   Genes: G0VF68_NAUCC

3. fatty-acid--CoA ligase (hexadecanoate) (reversible), EC 6.2.1.3
   AMP + diphosphate + palmitoyl-CoA => ATP + coenzyme A + palmitate  (peroxisome)
   Genes: G0VFK7_NAUCC

4. fatty-acid--CoA ligase (hexadecanoate), EC 6.2.1.3
   ATP + coenzyme A + palmitate => AMP + diphosphate + palmitoyl-CoA  (peroxisome)
   Genes: G0VFK7_NAUCC

5. acetyl-CoA C-acyltransferase (tetracosanoyl-CoA), EC 2.3.1.16
   3-oxohexacosanoyl-CoA + coenzyme A => acetyl-CoA + tetracosanoyl-CoA  (peroxisome)
   Genes: Naumovozyma_castellii@Seq_3382

6. acyl-CoA oxidase (tetracosanoyl-CoA), EC 1.3.3.6
   oxygen + tetracosanoyl-CoA => hydrogen peroxide + trans-tetracos-2-enoyl-CoA  (peroxisome)
   Genes: G0VF68_NAUCC

7. acetyl-CoA C-acyltransferase (myristoyl-CoA), EC 2.3.1.16
   3-oxopalmitoyl-CoA + coenzyme A => acetyl-CoA + myristoyl-CoA  (peroxisome)
   Genes: Naumovozyma_castellii@Seq_3382

8. acyl-CoA oxidase (tetradecanoyl-CoA), EC 1.3.3.6
   myristoyl-CoA + oxygen => hydrogen peroxide + trans-tetradec-2-enoyl-CoA  (peroxisome)
   Genes: G0VF68_NAUCC

9. fatty-acid--CoA ligase (tetradecanoate) (reversible), EC 6.2.1.3
   AMP + diphosphate + myristoyl-CoA => ATP + coenzyme A + myristate  (peroxisome)
   Genes: G0VFK7_NAUCC

10. fatty-acid--CoA ligase (tetradecanoate), EC 6.2.1.3
   ATP + coenzyme A + myristate => AMP + diphosphate + myristoyl-CoA  (peroxisome)
   Genes: G0VFK7_NAUCC

11. acetyl-CoA C-acyltransferase (lauroyl-CoA), EC 2.3.1.16
   3-oxotetradecanoyl-CoA + coenzyme A => acetyl-CoA + lauroyl-CoA  (peroxisome)
   Genes: Naumovozyma_castellii@Seq_3382

12. acyl-CoA oxidase (dodecanoyl-CoA), EC 1.3.3.6
   lauroyl-CoA + oxygen => hydrogen peroxide + trans-dodec-2-enoyl-CoA  (peroxisome)
   Genes: G0VF68_NAUCC

13. fatty-acid--CoA ligase (dodecanoate) (reversible), EC 6.2.1.3
   AMP + diphosphate + lauroyl-CoA => ATP + coenzyme A + laurate  (peroxisome)
   Genes: G0VFK7_NAUCC

14. fatty-acid--CoA ligase (dodecanoate), EC 6.2.1.3
   ATP + coenzyme A + laurate => AMP + diphosphate + lauroyl-CoA  (peroxisome)
   Genes: G0VFK7_NAUCC

15. acetyl-CoA C-acyltransferase (octanoyl-CoA), EC 2.3.1.16
   3-oxodecanoyl-CoA + coenzyme A => acetyl-CoA + octanoyl-CoA  (peroxisome)
   Genes: Naumovozyma_castellii@Seq_3382

16. acyl-CoA oxidase (octanoyl-CoA), EC 1.3.3.6
   octanoyl-CoA + oxygen => hydrogen peroxide + trans-oct-2-enoyl-CoA  (peroxisome)
   Genes: G0VF68_NAUCC

17. fatty-acid--CoA ligase (octanoate) (reversible), EC 6.2.1.3
   AMP + diphosphate + octanoyl-CoA => ATP + coenzyme A + octanoate  (peroxisome)
   Genes: G0VFK7_NAUCC

18. fatty-acid--CoA ligase (octanoate), EC 6.2.1.3
   ATP + coenzyme A + octanoate => AMP + diphosphate + octanoyl-CoA  (peroxisome)
   Genes: G0VFK7_NAUCC

19. acetyl-CoA C-acyltransferase (decanoyl-CoA), EC 2.3.1.16
   3-oxolauroyl-CoA + coenzyme A => acetyl-CoA + decanoyl-CoA  (peroxisome)
   Genes: Naumovozyma_castellii@Seq_3382

20. acyl-CoA oxidase (decanoyl-CoA), EC 1.3.3.6
   decanoyl-CoA + oxygen => hydrogen peroxide + trans-dec-2-enoyl-CoA  (peroxisome)
   Genes: G0VF68_NAUCC

21. fatty-acid--CoA ligase (decanoate) (reversible), EC 6.2.1.3
   AMP + decanoyl-CoA + diphosphate => ATP + coenzyme A + decanoate  (peroxisome)
   Genes: G0VFK7_NAUCC

22. fatty-acid--CoA ligase (decanoate), EC 6.2.1.3
   ATP + coenzyme A + decanoate => AMP + decanoyl-CoA + diphosphate  (peroxisome)
   Genes: G0VFK7_NAUCC

23. acyl-CoA oxidase (hexacosanoyl-CoA), EC 1.3.3.6
   hexacosanoyl-CoA + oxygen => hydrogen peroxide + trans-hexacos-2-enoyl-CoA  (peroxisome)
   Genes: G0VF68_NAUCC

24. mitochondrial alcohol dehydrogenase, EC 1.1.1.1
   acetaldehyde + H+ + NADH => ethanol + NAD  (mitochondrion)
   Genes: G0VK69_NAUCC or G0V788_NAUCC or G0VK69_NAUCC

25. aldehyde dehydrogenase (2-methylbutanol, NAD), EC 1.1.1.1
   2-methylbutanal + H+ + NADH => 2-methylbutanol + NAD  (mitochondrion)
   Genes: G0VK69_NAUCC or G0V788_NAUCC or G0VK69_NAUCC

26. aldehyde dehydrogenase (2-phenylethanol, NAD), EC 1.1.1.1
   H+ + NADH + phenylacetaldehyde => 2-phenylethanol + NAD  (mitochondrion)
   Genes: G0VK69_NAUCC or G0V788_NAUCC or G0VK69_NAUCC

27. aldehyde dehydrogenase (acetylaldehyde, NAD), EC 1.2.1.5
   acetaldehyde + H2O + NAD => acetate + 2 H+ + NADH  (mitochondrion)
   Genes: G0VCK2_NAUCC or G0VJM5_NAUCC or G0VFZ0_NAUCC

28. aldehyde dehydrogenase (acetylaldehyde, NADP), EC 1.2.1.5
   acetaldehyde + H2O + NADP(+) => acetate + 2 H+ + NADPH  (mitochondrion)
   Genes: G0VCK2_NAUCC or G0VJM5_NAUCC or G0VFZ0_NAUCC

29. aldehyde dehydrogenase (indole-3-acetaldehyde, NAD), EC 1.2.1.5
   H2O + indol-3-ylacetaldehyde + NAD => 2 H+ + indole-3-acetate + NADH  (mitochondrion)
   Genes: G0VCK2_NAUCC or G0VJM5_NAUCC or G0VFZ0_NAUCC

30. aldehyde dehydrogenase (indole-3-acetaldehyde, NADP), EC 1.2.1.5
   H2O + indol-3-ylacetaldehyde + NADP(+) => 2 H+ + indole-3-acetate + NADPH  (mitochondrion)
   Genes: G0VCK2_NAUCC or G0VJM5_NAUCC or G0VFZ0_NAUCC

31. aldehyde dehydrogenase (isoamyl alcohol, NAD), EC 1.1.1.1
   3-methylbutanal + H+ + NADH => isoamylol + NAD  (mitochondrion)
   Genes: G0VK69_NAUCC or G0V788_NAUCC or G0VK69_NAUCC

32. aldehyde dehydrogenase (isobutyl alcohol, NAD), EC 1.1.1.1
   H+ + isobutyraldehyde + NADH => isobutanol + NAD  (mitochondrion)
   Genes: G0VK69_NAUCC or G0V788_NAUCC or G0VK69_NAUCC

33. aldehyde dehydrogenase (tryptophol, NAD), EC 1.1.1.1
   H+ + indol-3-ylacetaldehyde + NADH => NAD + tryptophol  (mitochondrion)
   Genes: G0VK69_NAUCC or G0V788_NAUCC or G0VK69_NAUCC

34. Aminobutyraldehyde dehydrogenase, EC 1.2.1.5
   4-aminobutanal + H2O + NAD => gamma-aminobutyrate + 2 H+ + NADH  (mitochondrion)
   Genes: G0VCK2_NAUCC or G0VJM5_NAUCC or G0VFZ0_NAUCC

35. N-formyltyrosine oxidase, EC 1.14.14.-
   H+ + 2 N-formyl-L-tyrosine + NADPH => N,N'-diformyldityrosine + NADP(+)  (cytoplasm)
   Genes: G0V8G2_NAUCC and G0V8G3_NAUCC

36. aldehyde dehydrogenase (acetaldehyde, NADP), EC 1.2.1.4
   acetaldehyde + H2O + NADP(+) => acetate + 2 H+ + NADPH  (cytoplasm)
   Genes: G0VCK2_NAUCC or G0VJM5_NAUCC or G0VFZ0_NAUCC

37. aldehyde dehydrogenase (indole-3-acetaldehyde, NADP), EC 1.2.1.4
   H2O + indol-3-ylacetaldehyde + NADP(+) => 2 H+ + indole-3-acetate + NADPH  (cytoplasm)
   Genes: G0VCK2_NAUCC or G0VJM5_NAUCC or G0VFZ0_NAUCC

38. phytoceramidase, EC 1.14.14.-
   cerotic acid + phytosphingosine => ceramide-2 (C26)  (endoplasmic reticulum)
   Genes: G0V8G2_NAUCC

39. acetyl-CoA C-acyltransferase (acetyl-CoA), EC 2.3.1.16
   coenzyme A + acetoacetyl-CoA => 2 acetyl-CoA  (peroxisome)
   Genes: Naumovozyma_castellii@Seq_3382

40. acetyl-CoA C-acyltransferase (butanoyl-CoA), EC 2.3.1.16
   coenzyme A + 3-oxohexanoyl-CoA => acetyl-CoA + butanoyl-CoA  (peroxisome)
   Genes: Naumovozyma_castellii@Seq_3382

41. acyl-CoA oxidase (butanoyl-CoA), EC 1.3.3.6
   oxygen + butanoyl-CoA => hydrogen peroxide + but-2-enoyl-CoA  (peroxisome)
   Genes: G0VF68_NAUCC

42. acetyl-CoA C-acyltransferase (hexanoyl-CoA), EC 2.3.1.16
   coenzyme A + 3-oxooctanoyl-CoA => acetyl-CoA + hexanoyl-CoA  (peroxisome)
   Genes: Naumovozyma_castellii@Seq_3382

43. acyl-CoA oxidase (hexanoyl-CoA), EC 1.3.3.6
   oxygen + hexanoyl-CoA => hydrogen peroxide + trans-hex-2-enoyl-CoA  (peroxisome)
   Genes: G0VF68_NAUCC

44. acetyl-CoA C-acyltransferase (stearoyl-CoA), EC 2.3.1.16
   coenzyme A + 3-oxoicosanoyl-CoA => acetyl-CoA + stearoyl-CoA  (peroxisome)
   Genes: Naumovozyma_castellii@Seq_3382

45. acyl-CoA oxidase (octadecanoyl-CoA), EC 1.3.3.6
   oxygen + stearoyl-CoA => hydrogen peroxide + trans-octadec-2-enoyl-CoA  (peroxisome)
   Genes: G0VF68_NAUCC

46. fatty-acid--CoA ligase (octadecanoate), peroxisome (reversible), EC 6.2.1.3
   AMP + diphosphate + stearoyl-CoA => ATP + coenzyme A + stearate  (peroxisome)
   Genes: G0VFK7_NAUCC

47. fatty-acid--CoA ligase (octadecanoate), peroxisome, EC 6.2.1.3
   ATP + coenzyme A + stearate => AMP + diphosphate + stearoyl-CoA  (peroxisome)
   Genes: G0VFK7_NAUCC

48. acetyl-CoA C-acyltransferase (icosanoyl-CoA), EC 2.3.1.16
   coenzyme A + 3-oxodocosanoyl-CoA => acetyl-CoA + icosanoyl-CoA  (peroxisome)
   Genes: Naumovozyma_castellii@Seq_3382

49. acyl-CoA oxidase (icosanoyl-CoA), EC 1.3.3.6
   oxygen + icosanoyl-CoA => hydrogen peroxide + trans-icos-2-enoyl-CoA  (peroxisome)
   Genes: G0VF68_NAUCC

50. acetyl-CoA C-acyltransferase (docosanoyl-CoA), EC 2.3.1.16
   coenzyme A + 3-oxotetracosanoyl-CoA => acetyl-CoA + docosanoyl-CoA  (peroxisome)
   Genes: Naumovozyma_castellii@Seq_3382

51. acyl-CoA oxidase (docosanoyl-CoA), EC 1.3.3.6
   oxygen + docosanoyl-CoA => hydrogen peroxide + trans-docos-2-enoyl-CoA  (peroxisome)
   Genes: G0VF68_NAUCC

52. acetyl-CoA C-acyltransferase (cis-tetradec-7-enoyl-CoA), EC 2.3.1.16
   coenzyme A + 3-oxo-cis-hexadec-9-enoyl-CoA => acetyl-CoA + cis-tetradec-7-enoyl-CoA  (peroxisome)
   Genes: Naumovozyma_castellii@Seq_3382

53. acyl-CoA oxidase (cis-tetradec-7-enoyl-CoA), EC 1.3.3.6
   oxygen + cis-tetradec-7-enoyl-CoA => hydrogen peroxide + trans-2,cis-7-tetradecadienoyl-CoA  (peroxisome)
   Genes: G0VF68_NAUCC

54. acetyl-CoA C-acyltransferase (cis-dodec-5-enoyl-CoA), EC 2.3.1.16
   coenzyme A + 3-oxo-cis-tetradec-7-enoyl-CoA => acetyl-CoA + cis-dodec-5-enoyl-CoA  (peroxisome)
   Genes: Naumovozyma_castellii@Seq_3382

55. acyl-CoA oxidase (cis-dodec-5-enoyl-CoA), EC 1.3.3.6
   oxygen + cis-dodec-5-enoyl-CoA => hydrogen peroxide + trans-2,cis-5-dodecadienoyl-CoA  (peroxisome)
   Genes: G0VF68_NAUCC

56. delta3,delta2-enoyl-CoA isomerase (trans-2,cis-5-dodecadienoyl-CoA) (No1)
   trans-2,cis-5-dodecadienoyl-CoA [peroxisome] + 1.0443e-06 prot_G0VE89 [cytoplasm] => trans-3,cis-5-dodecadienoyl-CoA [peroxisome]
   Genes: G0VE89_NAUCC

57. acetyl-CoA C-acyltransferase (cis-dec-3-enoyl-CoA), EC 2.3.1.16
   coenzyme A + 3-oxo-cis-dodec-5-enoyl-CoA => acetyl-CoA + cis-dec-3-enoyl-CoA  (peroxisome)
   Genes: Naumovozyma_castellii@Seq_3382

58. delta3,delta2-enoyl-CoA isomerase (cis-dec-3-enoyl-CoA) (No1)
   cis-dec-3-enoyl-CoA [peroxisome] + 1.0443e-06 prot_G0VE89 [cytoplasm] => trans-dec-2-enoyl-CoA [peroxisome]
   Genes: G0VE89_NAUCC

59. acetyl-CoA C-acyltransferase (cis-hexadec-7-enoyl-CoA), EC 2.3.1.16
   coenzyme A + 3-oxo-cis-octadec-9-enoyl-CoA => acetyl-CoA + cis-hexadec-7-enoyl-CoA  (peroxisome)
   Genes: Naumovozyma_castellii@Seq_3382

60. acyl-CoA oxidase (cis-hexadec-7-enoyl-CoA), EC 1.3.3.6
   oxygen + cis-hexadec-7-enoyl-CoA => hydrogen peroxide + trans-2,cis-7-hexadecadienoyl-CoA  (peroxisome)
   Genes: G0VF68_NAUCC

61. acetyl-CoA C-acyltransferase (cis-tetradec-5-enoyl-CoA), EC 2.3.1.16
   coenzyme A + 3-oxo-cis-hexadec-7-enoyl-CoA => acetyl-CoA + cis-tetradec-5-enoyl-CoA  (peroxisome)
   Genes: Naumovozyma_castellii@Seq_3382

62. acyl-CoA oxidase (cis-tetradec-5-enoyl-CoA), EC 1.3.3.6
   oxygen + cis-tetradec-5-enoyl-CoA => hydrogen peroxide + trans-2,cis-5-tetradecadienoyl-CoA  (peroxisome)
   Genes: G0VF68_NAUCC

63. delta3,delta2-enoyl-CoA isomerase (trans-2,cis-5-tetradecadienoyl-CoA) (No1)
   trans-2,cis-5-tetradecadienoyl-CoA [peroxisome] + 1.0443e-06 prot_G0VE89 [cytoplasm] => trans-3,cis-5-tetradecadienoyl-CoA [peroxisome]
   Genes: G0VE89_NAUCC

64. acetyl-CoA C-acyltransferase (cis-dodec-3-enoyl-CoA), EC 2.3.1.16
   coenzyme A + 3-oxo-cis-tetradec-5-enoyl-CoA => acetyl-CoA + cis-dodec-3-enoyl-CoA  (peroxisome)
   Genes: Naumovozyma_castellii@Seq_3382

65. delta3,delta2-enoyl-CoA isomerase (cis-dodec-3-enoyl-CoA) (No1)
   cis-dodec-3-enoyl-CoA [peroxisome] + 1.0443e-06 prot_G0VE89 [cytoplasm] => trans-dodec-2-enoyl-CoA [peroxisome]
   Genes: G0VE89_NAUCC

66. aldehyde dehydrogenase (2-methylbutanol, NAD) (arm)
   2-methylbutanal + H+ + NADH => pmet_r_0166  (cytoplasm)
   Genes: G0V924_NAUCC or G0VK69_NAUCC or G0V788_NAUCC or G0VK69_NAUCC

67. aldehyde dehydrogenase (2-methylbutanol, NAD) (No1)
   pmet_r_0166 + 8.0515e-06 prot_G0V924 => 2-methylbutanol + NAD  (cytoplasm)
   Genes: G0V924_NAUCC

68. aldehyde dehydrogenase (2-methylbutanol, NAD) (No2)
   pmet_r_0166 + 8.0515e-06 prot_G0VK69 => 2-methylbutanol + NAD  (cytoplasm)
   Genes: G0VK69_NAUCC

69. aldehyde dehydrogenase (2-methylbutanol, NAD) (No3)
   pmet_r_0166 + 8.0515e-06 prot_G0V788 => 2-methylbutanol + NAD  (cytoplasm)
   Genes: G0V788_NAUCC

70. aldehyde dehydrogenase (2-phenylethanol, NAD) (arm)
   H+ + NADH + phenylacetaldehyde => pmet_r_0169  (cytoplasm)
   Genes: G0V924_NAUCC or G0VK69_NAUCC or G0V788_NAUCC or G0VK69_NAUCC

71. aldehyde dehydrogenase (2-phenylethanol, NAD) (No1)
   8.0515e-06 prot_G0V924 + pmet_r_0169 => 2-phenylethanol + NAD  (cytoplasm)
   Genes: G0V924_NAUCC

72. aldehyde dehydrogenase (2-phenylethanol, NAD) (No2)
   8.0515e-06 prot_G0VK69 + pmet_r_0169 => 2-phenylethanol + NAD  (cytoplasm)
   Genes: G0VK69_NAUCC

73. aldehyde dehydrogenase (2-phenylethanol, NAD) (No3)
   8.0515e-06 prot_G0V788 + pmet_r_0169 => 2-phenylethanol + NAD  (cytoplasm)
   Genes: G0V788_NAUCC

74. aldehyde dehydrogenase (isoamyl alcohol, NAD) (arm)
   3-methylbutanal + H+ + NADH => pmet_r_0179  (cytoplasm)
   Genes: G0V924_NAUCC or G0VK69_NAUCC or G0V788_NAUCC or G0VK69_NAUCC

75. aldehyde dehydrogenase (isoamyl alcohol, NAD) (No1)
   8.0515e-06 prot_G0V924 + pmet_r_0179 => isoamylol + NAD  (cytoplasm)
   Genes: G0V924_NAUCC

76. aldehyde dehydrogenase (isoamyl alcohol, NAD) (No2)
   8.0515e-06 prot_G0VK69 + pmet_r_0179 => isoamylol + NAD  (cytoplasm)
   Genes: G0VK69_NAUCC

77. aldehyde dehydrogenase (isoamyl alcohol, NAD) (No3)
   8.0515e-06 prot_G0V788 + pmet_r_0179 => isoamylol + NAD  (cytoplasm)
   Genes: G0V788_NAUCC

78. aldehyde dehydrogenase (isobutyl alcohol, NAD) (arm)
   H+ + isobutyraldehyde + NADH => pmet_r_0182  (cytoplasm)
   Genes: G0V924_NAUCC or G0VK69_NAUCC or G0V788_NAUCC or G0VK69_NAUCC

79. aldehyde dehydrogenase (isobutyl alcohol, NAD) (No1)
   8.0515e-06 prot_G0V924 + pmet_r_0182 => isobutanol + NAD  (cytoplasm)
   Genes: G0V924_NAUCC

80. aldehyde dehydrogenase (isobutyl alcohol, NAD) (No2)
   8.0515e-06 prot_G0VK69 + pmet_r_0182 => isobutanol + NAD  (cytoplasm)
   Genes: G0VK69_NAUCC

81. aldehyde dehydrogenase (isobutyl alcohol, NAD) (No3)
   8.0515e-06 prot_G0V788 + pmet_r_0182 => isobutanol + NAD  (cytoplasm)
   Genes: G0V788_NAUCC

82. aldehyde dehydrogenase (tryptophol, NAD) (arm)
   H+ + indol-3-ylacetaldehyde + NADH => pmet_r_0186  (cytoplasm)
   Genes: G0V924_NAUCC or G0VK69_NAUCC or G0V788_NAUCC or G0VK69_NAUCC

83. aldehyde dehydrogenase (tryptophol, NAD) (No1)
   8.0515e-06 prot_G0V924 + pmet_r_0186 => NAD + tryptophol  (cytoplasm)
   Genes: G0V924_NAUCC

84. aldehyde dehydrogenase (tryptophol, NAD) (No2)
   8.0515e-06 prot_G0VK69 + pmet_r_0186 => NAD + tryptophol  (cytoplasm)
   Genes: G0VK69_NAUCC

85. aldehyde dehydrogenase (tryptophol, NAD) (No3)
   8.0515e-06 prot_G0V788 + pmet_r_0186 => NAD + tryptophol  (cytoplasm)
   Genes: G0V788_NAUCC

86. formaldehyde dehydrogenase (No1)
   formaldehyde + glutathione + NAD + 3.1458e-06 prot_G0V924 => H+ + NADH + S-formylglutathione  (cytoplasm)
   Genes: G0V924_NAUCC

87. delta3,delta2-enoyl-CoA isomerase (trans-dodec-3-enoyl-CoA) (No1)
   trans-dodec-3-enoyl-CoA [peroxisome] + 1.0443e-06 prot_G0VE89 [cytoplasm] => trans-dodec-2-enoyl-CoA [peroxisome]
   Genes: G0VE89_NAUCC

88. delta3,delta2-enoyl-CoA isomerase (trans-tetradec-3-enoyl-CoA) (No1)
   trans-tetradec-3-enoyl-CoA [peroxisome] + 1.0443e-06 prot_G0VE89 [cytoplasm] => trans-tetradec-2-enoyl-CoA [peroxisome]
   Genes: G0VE89_NAUCC

89. acetyl-CoA C-acetyltransferase, EC 2.3.1.9
   2 acetyl-CoA => acetoacetyl-CoA + coenzyme A  (cytoplasm)
   Genes: G0VCN0_NAUCC

90. acetyl-CoA C-acetyltransferase (reversible), EC 2.3.1.9
   acetoacetyl-CoA + coenzyme A => 2 acetyl-CoA  (cytoplasm)
   Genes: G0VCN0_NAUCC

91. acetyl-CoA C-acetyltransferase, EC 2.3.1.9
   2 acetyl-CoA => acetoacetyl-CoA + coenzyme A  (mitochondrion)
   Genes: G0VCN0_NAUCC

92. acetyl-CoA C-acetyltransferase (reversible), EC 2.3.1.9
   acetoacetyl-CoA + coenzyme A => 2 acetyl-CoA  (mitochondrion)
   Genes: G0VCN0_NAUCC

93. alcohol dehydrogenase (ethanol to acetaldehyde), EC 1.1.1.1
   ethanol + NAD => acetaldehyde + H+ + NADH  (cytoplasm)
   Genes: G0VK69_NAUCC or G0V788_NAUCC or G0VK69_NAUCC

94. alcohol dehydrogenase, (acetaldehyde to ethanol), EC 1.1.1.1
   acetaldehyde + H+ + NADH => ethanol + NAD  (cytoplasm)
   Genes: G0VK69_NAUCC or G0V788_NAUCC or G0VK69_NAUCC

95. fatty-acid--CoA ligase (dodecanoate), ER membrane, EC 6.2.1.3
   coenzyme A + ATP + laurate => lauroyl-CoA + AMP + diphosphate  (endoplasmic reticulum membrane)
   Genes: Naumovozyma_castellii@Seq_2003 or G0VC53_NAUCC

96. fatty-acid--CoA ligase (dodecanoate), ER membrane (reversible), EC 6.2.1.3
   lauroyl-CoA + AMP + diphosphate => coenzyme A + ATP + laurate  (endoplasmic reticulum membrane)
   Genes: Naumovozyma_castellii@Seq_2003 or G0VC53_NAUCC

97. fatty-acid--CoA ligase (tetradecanoate), ER membrane, EC 6.2.1.3
   coenzyme A + ATP + myristate => myristoyl-CoA + AMP + diphosphate  (endoplasmic reticulum membrane)
   Genes: Naumovozyma_castellii@Seq_2003 or G0VC53_NAUCC

98. fatty-acid--CoA ligase (tetradecanoate), ER membrane (reversible), EC 6.2.1.3
   myristoyl-CoA + AMP + diphosphate => coenzyme A + ATP + myristate  (endoplasmic reticulum membrane)
   Genes: Naumovozyma_castellii@Seq_2003 or G0VC53_NAUCC

99. fatty-acid--CoA ligase (hexadecanoate), ER membrane, EC 6.2.1.3
   coenzyme A + ATP + palmitate => palmitoyl-CoA + AMP + diphosphate  (endoplasmic reticulum membrane)
   Genes: Naumovozyma_castellii@Seq_2003 or G0VC53_NAUCC

100. fatty-acid--CoA ligase (hexadecanoate), ER membrane (reversible), EC 6.2.1.3
   palmitoyl-CoA + AMP + diphosphate => coenzyme A + ATP + palmitate  (endoplasmic reticulum membrane)
   Genes: Naumovozyma_castellii@Seq_2003 or G0VC53_NAUCC

101. fatty-acid--CoA ligase (hexadecenoate), ER membrane, EC 6.2.1.3
   coenzyme A + ATP + palmitoleate => palmitoleoyl-CoA(4-) + AMP + diphosphate  (endoplasmic reticulum membrane)
   Genes: Naumovozyma_castellii@Seq_2003 or G0VC53_NAUCC

102. fatty-acid--CoA ligase (hexadecenoate), ER membrane (reversible), EC 6.2.1.3
   palmitoleoyl-CoA(4-) + AMP + diphosphate => coenzyme A + ATP + palmitoleate  (endoplasmic reticulum membrane)
   Genes: Naumovozyma_castellii@Seq_2003 or G0VC53_NAUCC

103. fatty-acid--CoA ligase (octadecanoate), ER membrane, EC 6.2.1.3
   coenzyme A + ATP + stearate => stearoyl-CoA + AMP + diphosphate  (endoplasmic reticulum membrane)
   Genes: Naumovozyma_castellii@Seq_2003 or G0VC53_NAUCC

104. fatty-acid--CoA ligase (octadecanoate), ER membrane (reversible), EC 6.2.1.3
   stearoyl-CoA + AMP + diphosphate => coenzyme A + ATP + stearate  (endoplasmic reticulum membrane)
   Genes: Naumovozyma_castellii@Seq_2003 or G0VC53_NAUCC

105. fatty-acid--CoA ligase (octadecenoate), ER membrane, EC 6.2.1.3
   coenzyme A + ATP + oleate => oleoyl-CoA + AMP + diphosphate  (endoplasmic reticulum membrane)
   Genes: Naumovozyma_castellii@Seq_2003 or G0VC53_NAUCC

106. fatty-acid--CoA ligase (octadecenoate), ER membrane (reversible), EC 6.2.1.3
   oleoyl-CoA + AMP + diphosphate => coenzyme A + ATP + oleate  (endoplasmic reticulum membrane)
   Genes: Naumovozyma_castellii@Seq_2003 or G0VC53_NAUCC

107. fatty-acid--CoA ligase (dodecanoate), lipid particle, EC 6.2.1.3
   coenzyme A + ATP + laurate => diphosphate + AMP + lauroyl-CoA  (lipid particle)
   Genes: Naumovozyma_castellii@Seq_2003 or G0VC53_NAUCC

108. fatty-acid--CoA ligase (dodecanoate), lipid particle (reversible), EC 6.2.1.3
   diphosphate + AMP + lauroyl-CoA => coenzyme A + ATP + laurate  (lipid particle)
   Genes: Naumovozyma_castellii@Seq_2003 or G0VC53_NAUCC

109. fatty-acid--CoA ligase (tetradecanoate), lipid particle, EC 6.2.1.3
   coenzyme A + ATP + myristate => diphosphate + AMP + myristoyl-CoA  (lipid particle)
   Genes: Naumovozyma_castellii@Seq_2003 or G0VC53_NAUCC

110. fatty-acid--CoA ligase (tetradecanoate), lipid particle (reversible), EC 6.2.1.3
   diphosphate + AMP + myristoyl-CoA => coenzyme A + ATP + myristate  (lipid particle)
   Genes: Naumovozyma_castellii@Seq_2003 or G0VC53_NAUCC

111. fatty-acid--CoA ligase (hexadecanoate), lipid particle, EC 6.2.1.3
   coenzyme A + ATP + palmitate => diphosphate + AMP + palmitoyl-CoA  (lipid particle)
   Genes: Naumovozyma_castellii@Seq_2003 or G0VC53_NAUCC

112. fatty-acid--CoA ligase (hexadecanoate), lipid particle (reversible), EC 6.2.1.3
   diphosphate + AMP + palmitoyl-CoA => coenzyme A + ATP + palmitate  (lipid particle)
   Genes: Naumovozyma_castellii@Seq_2003 or G0VC53_NAUCC

113. fatty-acid--CoA ligase (hexadecenoate), lipid particle, EC 6.2.1.3
   coenzyme A + ATP + palmitoleate => diphosphate + AMP + palmitoleoyl-CoA(4-)  (lipid particle)
   Genes: Naumovozyma_castellii@Seq_2003 or G0VC53_NAUCC

114. fatty-acid--CoA ligase (hexadecenoate), lipid particle (reversible), EC 6.2.1.3
   diphosphate + AMP + palmitoleoyl-CoA(4-) => coenzyme A + ATP + palmitoleate  (lipid particle)
   Genes: Naumovozyma_castellii@Seq_2003 or G0VC53_NAUCC

115. fatty-acid--CoA ligase (octadecanoate), lipid particle, EC 6.2.1.3
   coenzyme A + ATP + stearate => diphosphate + AMP + stearoyl-CoA  (lipid particle)
   Genes: Naumovozyma_castellii@Seq_2003 or G0VC53_NAUCC

116. fatty-acid--CoA ligase (octadecanoate), lipid particle (reversible), EC 6.2.1.3
   diphosphate + AMP + stearoyl-CoA => coenzyme A + ATP + stearate  (lipid particle)
   Genes: Naumovozyma_castellii@Seq_2003 or G0VC53_NAUCC

117. fatty-acid--CoA ligase (octadecenoate), lipid particle, EC 6.2.1.3
   coenzyme A + ATP + oleate => diphosphate + AMP + oleoyl-CoA  (lipid particle)
   Genes: Naumovozyma_castellii@Seq_2003 or G0VC53_NAUCC

118. fatty-acid--CoA ligase (octadecenoate), lipid particle (reversible), EC 6.2.1.3
   diphosphate + AMP + oleoyl-CoA => coenzyme A + ATP + oleate  (lipid particle)
   Genes: Naumovozyma_castellii@Seq_2003 or G0VC53_NAUCC

119. fatty-acid--CoA ligase (hexadecenoate), peroxisome, EC 6.2.1.3
   ATP + coenzyme A + palmitoleate => AMP + diphosphate + palmitoleoyl-CoA(4-)  (peroxisome)
   Genes: G0VFK7_NAUCC

120. acyl-CoA oxidase (palmitoleoyl-CoA), EC 1.3.3.6
   oxygen + palmitoleoyl-CoA(4-) => hydrogen peroxide + trans-2,cis-9-hexadecadienoyl-CoA  (peroxisome)
   Genes: G0VF68_NAUCC

121. fatty-acid--CoA ligase (hexadecenoate), peroxisome (reversible), EC 6.2.1.3
   AMP + diphosphate + palmitoleoyl-CoA(4-) => ATP + coenzyme A + palmitoleate  (peroxisome)
   Genes: G0VFK7_NAUCC

122. fatty-acid--CoA ligase (octadecenoate), peroxisome, EC 6.2.1.3
   ATP + coenzyme A + oleate => AMP + diphosphate + oleoyl-CoA  (peroxisome)
   Genes: G0VFK7_NAUCC

123. acyl-CoA oxidase (oleoyl-CoA), EC 1.3.3.6
   oleoyl-CoA + oxygen => hydrogen peroxide + trans-2,cis-9-octadecadienoyl-CoA  (peroxisome)
   Genes: G0VF68_NAUCC

124. fatty-acid--CoA ligase (octadecenoate), peroxisome (reversible), EC 6.2.1.3
   AMP + diphosphate + oleoyl-CoA => ATP + coenzyme A + oleate  (peroxisome)
   Genes: G0VFK7_NAUCC

125. fatty-acid--CoA ligase (arachidate), cell envelope, EC 6.2.1.3
   ATP + coenzyme A + arachidate => AMP + diphosphate + icosanoyl-CoA  (cell envelope)
   Genes: Naumovozyma_castellii@Seq_2003 or G0VC53_NAUCC

126. fatty-acid--CoA ligase (arachidate), cell envelope (reversible), EC 6.2.1.3
   AMP + diphosphate + icosanoyl-CoA => ATP + coenzyme A + arachidate  (cell envelope)
   Genes: Naumovozyma_castellii@Seq_2003 or G0VC53_NAUCC

127. fatty-acid--CoA ligase (behenate), cell envelope, EC 6.2.1.3
   ATP + coenzyme A + behenate => AMP + diphosphate + docosanoyl-CoA  (cell envelope)
   Genes: Naumovozyma_castellii@Seq_2003 or G0VC53_NAUCC

128. fatty-acid--CoA ligase (behenate), cell envelope (reversible), EC 6.2.1.3
   AMP + diphosphate + docosanoyl-CoA => ATP + coenzyme A + behenate  (cell envelope)
   Genes: Naumovozyma_castellii@Seq_2003 or G0VC53_NAUCC

129. fatty-acid--CoA ligase (lignoceric acid), cell envelope, EC 6.2.1.3
   ATP + coenzyme A + lignoceric acid => AMP + diphosphate + tetracosanoyl-CoA  (cell envelope)
   Genes: Naumovozyma_castellii@Seq_2003 or G0VC53_NAUCC

130. fatty-acid--CoA ligase (lignoceric acid), cell envelope (reversible), EC 6.2.1.3
   AMP + diphosphate + tetracosanoyl-CoA => ATP + coenzyme A + lignoceric acid  (cell envelope)
   Genes: Naumovozyma_castellii@Seq_2003 or G0VC53_NAUCC

131. fatty-acid--CoA ligase (cerotic acid), cell envelope, EC 6.2.1.3
   ATP + coenzyme A + cerotic acid => AMP + diphosphate + hexacosanoyl-CoA  (cell envelope)
   Genes: Naumovozyma_castellii@Seq_2003 or G0VC53_NAUCC

132. fatty-acid--CoA ligase (cerotic acid), cell envelope (reversible), EC 6.2.1.3
   AMP + diphosphate + hexacosanoyl-CoA => ATP + coenzyme A + cerotic acid  (cell envelope)
   Genes: Naumovozyma_castellii@Seq_2003 or G0VC53_NAUCC